GMP biosynthesis in Venturia nashicola

Class: Purine metabolism. Proteins placed by automatic annotation (unreviewed entries).

Sub-pathway: GMP from XMP (L-Gln route)
Step 1 of 1: GMP synthase (glutamine-hydrolyzing) (EC 6.3.5.2). Genes: E6O75_ATG03800 (A0A4Z1P9J8)
  XMP + L-glutamine + ATP + H2O = GMP + L-glutamate + AMP + diphosphate + 2 H(+) [RHEA:11680]
